# Phenylalanine metabolism - Chlorobaculum limnaeum
KEGG pathway clz00360
Organism: Chlorobaculum limnaeum (Prokaryotes > Bacteria > Chlorobiota > Chlorobaculum)
The steps and any description are KEGG's general ones. This genome's genes are matched to them by orthology.
Class: Metabolism > Amino acid metabolism

Reactions:
Phenylacetic acid => Phenylacetyl-CoA. ATP + Phenylacetic acid + CoA <=> AMP + Diphosphate + Phenylacetyl-CoA (R02539, EC 6.2.1.30). Catalysed by phenylacetate-CoA ligase: BIU88_00135.
Phenylpyruvate <=> L-Phenylalanine. L-Phenylalanine + 2-Oxoglutarate <=> Phenylpyruvate + L-Glutamate (R00694, EC 2.6.1.1, 2.6.1.9). Catalysed by aspartate aminotransferase: BIU88_06275; histidinol-phosphate aminotransferase: BIU88_04730.
L-Phenylalanine => 2-Phenylacetamide. L-Phenylalanine + Oxygen <=> 2-Phenylacetamide + CO2 (R00698, EC 1.11.1.21). Catalysed by catalase-peroxidase: BIU88_03300.
